# Monobactam biosynthesis - Octadecabacter arcticus
KEGG pathway oar00261
Organism: Octadecabacter arcticus (Prokaryotes > Bacteria > Alphaproteobacteria > Octadecabacter)
Projected from a reference pathway through KEGG orthologs, so not all of it need apply to this organism.
Class: Metabolism > Biosynthesis of other secondary metabolites

Monobactams are beta-lactam antibiotics containing a monocyclic beta-lactam nucleus, which is structurally different from penicillin and cephalosporin core structures with another fused ring. This diagram shows biosynthesis of nocardicin A, a naturally occurring monobactam, via the pentapeptide formed by condensation of L-4-hydroxyphenylglycine (L-pHPG), L-arginine and L-serine. Other naturally occurring monobactams are also shown but the biosynthetic pathway is not yet fully characterized. Sulfazecin and other 3-aminomonobactamic acid derivatives are derived from serine or threonine, and tabtoxinine-beta-lactam is a phytotoxin. Aztreonam, a synthetic monobactam originally isolated as SQ 26,180 from Chromobacterium violaceum, is the first clinically used monobactam.

[Reactions]
L-Aspartate => 4-Phospho-L-aspartate. ATP + L-Aspartate <=> ADP + 4-Phospho-L-aspartate (R00480, EC 2.7.2.4). Catalysed by aspartate kinase: lysC (OA238_c31550).
Sulfate => Adenylyl sulfate. ATP + Sulfate <=> Diphosphate + Adenylyl sulfate (R00529, EC 2.7.7.4). Catalysed by sulfate adenylyltransferase: cysC (OA238_c32330).
Pyruvate + L-Aspartate 4-semialdehyde => (2S,4S)-4-Hydroxy-2,3,4,5-tetrahydrodipicolinate. L-Aspartate 4-semialdehyde + Pyruvate <=> (2S,4S)-4-Hydroxy-2,3,4,5-tetrahydrodipicolinate + H2O (R10147, EC 4.3.3.7). Catalysed by 4-hydroxy-tetrahydrodipicolinate synthase: dapA (OA238_c01630).
(2S,4S)-4-Hydroxy-2,3,4,5-tetrahydrodipicolinate => 2,3,4,5-Tetrahydrodipicolinate. 2,3,4,5-Tetrahydrodipicolinate + NAD+ + H2O <=> (2S,4S)-4-Hydroxy-2,3,4,5-tetrahydrodipicolinate + NADH + H+ (R04198, EC 1.17.1.8). Catalysed by 4-hydroxy-tetrahydrodipicolinate reductase: dapB (OA238_c40730).
(2S,4S)-4-Hydroxy-2,3,4,5-tetrahydrodipicolinate => 2,3,4,5-Tetrahydrodipicolinate. 2,3,4,5-Tetrahydrodipicolinate + NADP+ + H2O <=> (2S,4S)-4-Hydroxy-2,3,4,5-tetrahydrodipicolinate + NADPH + H+ (R04199, EC 1.17.1.8). Catalysed by 4-hydroxy-tetrahydrodipicolinate reductase: dapB.

[Other genes on the map]
asd (OA238_c01040): aspartate-semialdehyde dehydrogenase Asd [K00133; EC 1.2.1.11]

[Compounds on the reference map, across all species]
S-Adenosyl-L-methionine; Pyruvate; L-Aspartate; Sulfate; L-Arginine; L-Serine; L-Tyrosine; L-Threonine; Adenylyl sulfate; L-Aspartate 4-semialdehyde; Isonocardicin A; 3-(4-Hydroxyphenyl)pyruvate; Nocardicin E; Nocardicin A; 4-Phospho-L-aspartate; (S)-4-Hydroxymandelate; 4-Hydroxyphenylglyoxylate; 2,3,4,5-Tetrahydrodipicolinate; N-Acetyl-L-2-amino-6-oxopimelate; L-4-Hydroxyphenylglycine; SQ 26180; Nocardicin C; Isonocardicin C; Nocardicin G; (2S,4S)-4-Hydroxy-2,3,4,5-tetrahydrodipicolinate; C20911; C20912; C20913; C20914; C20915; C20916; Tabtoxin; Tabtoxinine-beta-lactam; Isotabtoxin; Tabtoxinine-delta-lactam; N1-Acetyl-tabtoxinine-beta-lactam; Sulfazecin; MM 42842; 3alpha-Hydroxy-3-aminoacylmonobactamic acid

[Related pathways]
Alanine, aspartate and glutamate metabolism; Glycine, serine and threonine metabolism; Lysine biosynthesis; Phenylalanine, tyrosine and tryptophan biosynthesis
